Path2Models BMID000000140790: Biosynthesis of unsaturated fatty acids
Organism: Brucella suis biovar 1 (strain 1330)
10 reactions and 16 genes.
The model assigns no subsystems; reactions are grouped by the KEGG pathway of their KEGG reaction, so a group may be only a fragment of its pathway. Arrows are two-way because the pipeline did not curate directions.

reaction | equation | compartment | EC | gene rule | PMID
MNXR1839_i: R07765 | H(+) + NADH(2-) + (2E)-Octadecenoyl-[acp] <=> Octadecanoyl-[acyl-carrier protein] + NAD(+) | intracellular | 1.3.1.93 | fabI [BR0420] or fabI [BR2171] | -
MNXR148_i: R07764 | H2O + (2E)-Octadecenoyl-[acp] <=> 3-Hydroxyoctadecanoyl-[acp] | intracellular | 4.2.1.134 | fabZ [BR1152] | -
MNXR192_i: R07763 | H(+) + 3-Oxostearoyl-[acp] + NADPH <=> 3-Hydroxyoctadecanoyl-[acp] + NADP(+) | intracellular | 1.1.1.100 | fabG [BR0458] or BR_RS09380 [BR2039] or BR_RS10215 [BRA0030] or fabG [BRA0396] or BR_RS13665 [BRA0777] or BR_RS14795 [BRA1013] | -
MNXR60504_i: R07759 | H(+) + 3-oxooctadecanoyl-CoA(4-) + NADPH <=> 3-hydroxyoctadecanoyl-CoA(4-) + NADP(+) | intracellular | 1.1.1.-, 1.1.1.211, 1.1.1.330 | fabG [BR0458] or BR_RS09380 [BR2039] or BR_RS10215 [BRA0030] or fabG [BRA0396] or BR_RS13665 [BRA0777] or BR_RS14795 [BRA1013] | -
MNXR36453_i: R07762 | CO(2) + 3-Oxostearoyl-[acp] + holo-[acyl-carrier protein] <=> carboxyacetyl-[acyl-carrier protein] + palmitoyl-[acyl-carrier protein] | intracellular | 2.3.1.179, 2.3.1.199, 2.3.1.41 | fabF [BR0461] or BR_RS03930 [BR0853] or BR_RS03935 [BR0854] or fabB [BR2172] | -
MNXR44311_i: R07951 | H2O + (2E,6Z,9Z,12Z,15Z,18Z)-Tetracosahexa-2,6,9,12,15,18-enoyl-CoA <=> (6Z,9Z,12Z,15Z,18Z)-3-Hydroxytetracosapenta-6,9,12,15,18-enoyl-CoA | intracellular | 4.2.1.- | BR_RS13750 [BRA0793] | -
MNXR1988_i: Palmitoyl-CoA hydrolase | H2O + palmitoyl-CoA <=> H(+) + palmitate + CoA | intracellular | 3.1.2.2, 3.1.2.22 | BR_RS06965 [BR1510] or tesB [BR1898] or BR_RS00395 [BR0085] or BR_RS01360 [BR0289] | -
MNXR1990_i: Stearoyl-CoA hydrolase | H2O + stearoyl-CoA(4-) <=> H(+) + CoA + stearate | intracellular | 3.1.2.2, 3.1.2.20 | tesB [BR1898] or BR_RS00395 [BR0085] | -
MNXR1991_i: Oleoyl-CoA hydrolase | H2O + oleoyl-CoA(4-) <=> H(+) + CoA + oleate | intracellular | 3.1.2.-, 3.1.2.2, 3.1.2.20 | tesB [BR1898] or BR_RS00395 [BR0085] | -
MNXR44302_i: R07935 | H2O + (2E,6Z,9Z,12Z,15Z,18Z,21Z)-Tetracosahepta-2,6,9,12,15,18,21-enoyl- CoA <=> (6Z,9Z,12Z,15Z,18Z,21Z)-3-Hydroxytetracosahexa-6,9,12,15,18,21- enoyl-CoA | intracellular | 4.2.1.-, 4.2.1.74 | BR_RS13750 [BRA0793] | -

Genes: fabI, fabZ, fabF, BR_RS03930, BR_RS03935, fabB, fabG, BR_RS09380, BR_RS10215, BR_RS13665, BR_RS14795, BR_RS13750, BR_RS06965, tesB, BR_RS00395, BR_RS01360